# Methane metabolism - Devosia rhodophyticola
KEGG pathway drp00680
Organism: Devosia rhodophyticola (Prokaryotes > Bacteria > Alphaproteobacteria > Devosia)
Derived from the reference map by orthology, which does not show that the pathway is active here.
Class: Metabolism > Energy metabolism

Methane is metabolized principally by methanotrophs and methanogens in the global carbon cycle. Methanotrophs consume methane as the only source of carbon, while methanogens produce methane as a metabolic byproduct. Methylotrophs, which are microorganisms that can obtain energy for growth by oxidizing one-carbon compounds, such as methanol and methane, are situated between methanotrophs and methanogens. Methanogens can obtain energy for growth by converting a limited number of substrates to methane under anaerobic conditions. Three types of methanogenic pathways are known: CO2 to methane, methanol to methane, and acetate to methane. Methanogens use 2-mercaptoethanesulfonate (CoM; coenzyme M) as the terminal methyl carrier in methanogenesis and have four enzymes for CoM biosynthesis. Coenzyme B-Coenzyme M heterodisulfide reductase (Hdr), requiring for the final reaction steps of methanogenic pathway, is divided into two types: cytoplasmic HdrABC in most methanogens and membrane-bound HdrED in Methanosarcina species. In methanotrophs and methyltrophs methane is oxidized to form formaldehyde, which is at the diverging point for further oxidation to CO2 for energy source and assimilation for biosynthesis. There are three pathways that convert formaldehyde to C2 or C3 compounds: serine pathway, ribulose monophosphate pathway, and xylulose monophosphate pathway. The first two pathways are found in prokaryotes and the third is found in yeast. As a special case of methylotrophs, various amines can be used as carbon sources in trimethylamine metabolism.

## Serine biosynthesis, glycerate-3P => serine (module M00020, complete in this genome)
1) 3-Phospho-D-glycerate => 3-Phosphonooxypyruvate. 3-Phospho-D-glycerate + NAD+ <=> 3-Phosphonooxypyruvate + NADH + H+ (R01513, EC 1.1.1.95). Catalysed by D-3-phosphoglycerate dehydrogenase / 2-oxoglutarate reductase: serA (PSQ90_11585).
2) 3-Phosphonooxypyruvate => O-Phospho-L-serine. O-Phospho-L-serine + 2-Oxoglutarate <=> 3-Phosphonooxypyruvate + L-Glutamate (R04173, EC 2.6.1.52). Catalysed by phosphoserine aminotransferase: PSQ90_11580.
3) O-Phospho-L-serine => L-Serine. O-Phospho-L-serine + H2O <=> L-Serine + Orthophosphate (R00582, EC 3.1.3.3). Catalysed by phosphoserine phosphatase: serB (PSQ90_13890).

## Formaldehyde assimilation, serine pathway (module M00346, partly present)
1) Glycine => L-Serine. 5,10-Methylenetetrahydrofolate + Glycine + H2O <=> Tetrahydrofolate + L-Serine (R00945, EC 2.1.2.1). Catalysed by glycine hydroxymethyltransferase: PSQ90_01115.
2) L-Serine => Hydroxypyruvate. Reaction R00588. No gene is listed for this step.
3) Hydroxypyruvate => D-Glycerate. D-Glycerate + NAD+ <=> Hydroxypyruvate + NADH + H+ (R01388, EC 1.1.1.29). Catalysed by glycerate dehydrogenase: PSQ90_10670.
4) D-Glycerate => 2-Phospho-D-glycerate. D-Glycerate + ATP <=> 2-Phospho-D-glycerate + ADP (R08572, EC 2.7.1.165). Catalysed by glycerate 2-kinase: PSQ90_06150.
5) 2-Phospho-D-glycerate <=> Phosphoenolpyruvate. 2-Phospho-D-glycerate <=> Phosphoenolpyruvate + H2O (R00658, EC 4.2.1.11). Catalysed by enolase 1/2/3: eno (PSQ90_05960), eno (PSQ90_16625).
6) Phosphoenolpyruvate => Oxaloacetate. Reaction R00345. No gene is listed for this step.
7) Oxaloacetate => (S)-Malate. (S)-Malate + NAD+ <=> Oxaloacetate + NADH + H+ (R00342, EC 1.1.1.37). Catalysed by malate dehydrogenase: mdh (PSQ90_08900).
8) (S)-Malate => L-Malyl-CoA. Reaction R01256. No gene is listed for this step.
9) L-Malyl-CoA => Glyoxylate. Reaction R00473. No gene is listed for this step.
10) Glyoxylate => Glycine. Reaction R00588. No gene is listed for this step.

## Formaldehyde assimilation, xylulose monophosphate pathway (module M00344, partly present)
1) Formaldehyde => Glycerone. Reaction R01440. No gene is listed for this step.
2) Glycerone => Glycerone phosphate. Reaction R01011. No gene is listed for this step.
3) Glycerone phosphate <=> D-Fructose 1,6-bisphosphate. D-Fructose 1,6-bisphosphate <=> Glycerone phosphate + D-Glyceraldehyde 3-phosphate (R01068, EC 4.1.2.13). Catalysed by fructose-bisphosphate aldolase, class I: PSQ90_11425; fructose-bisphosphate aldolase, class II: PSQ90_10675.
4) D-Fructose 1,6-bisphosphate => D-Fructose 6-phosphate. D-Fructose 1,6-bisphosphate + H2O <=> D-Fructose 6-phosphate + Orthophosphate (R00762, EC 3.1.3.11). Catalysed by fructose-1,6-bisphosphatase I: PSQ90_02335; fructose-1,6-bisphosphatase II / sedoheptulose-1,7-bisphosphatase: glpX (PSQ90_00820).

## Further reactions
  Acetate <=> Acetyl-CoA. ATP + Acetate + CoA <=> AMP + Diphosphate + Acetyl-CoA (R00235, EC 6.2.1.1). Catalysed by acetyl-CoA synthetase: PSQ90_02050, acs (PSQ90_14010).
  (2R)-3-Sulfolactate => 3-Sulfopyruvate. (2R)-3-Sulfolactate + NAD+ <=> 3-Sulfopyruvate + NADH + H+ (R07136, EC 1.1.1.37). Catalysed by malate dehydrogenase: mdh.
  L-Serine => 5,10-Methylenetetrahydromethanopterin. L-Serine + 5,6,7,8-Tetrahydromethanopterin <=> 5,10-Methylenetetrahydromethanopterin + Glycine + H2O (R09099, EC 2.1.2.1). Catalysed by glycine hydroxymethyltransferase: PSQ90_01115.
  2-Phospho-D-glycerate <=> 3-Phospho-D-glycerate (R01518, EC 5.4.2.11). Catalysed by 2,3-bisphosphoglycerate-dependent phosphoglycerate mutase: PSQ90_08045.
  S-(Hydroxymethyl)glutathione => S-Formylglutathione. S-(Hydroxymethyl)glutathione + NAD+ <=> S-Formylglutathione + NADH + H+ (R06983, EC 1.1.1.284). Catalysed by S-(hydroxymethyl)glutathione dehydrogenase / alcohol dehydrogenase: PSQ90_15505.

## Compounds on the reference map, across all species
CO2; Pyruvate; Acetyl-CoA; Acetate; Oxaloacetate; Glycine; Glyoxylate; Formate; L-Serine; Formaldehyde; Phosphoenolpyruvate; L-Tyrosine; D-Fructose 6-phosphate; Tetrahydrofolate; Glycerone phosphate; D-Glyceraldehyde 3-phosphate; Methanol; 5,10-Methylenetetrahydrofolate; (S)-Malate; Hydroxypyruvate; Glycerone; 3-Phospho-D-glycerate; D-Ribulose 5-phosphate; Methylamine; Acetyl phosphate; D-Xylulose 5-phosphate; CO; D-Glycerate; 2-Oxoadipate; D-Fructose 1,6-bisphosphate; Tyramine; Dimethylamine; Trimethylamine; Sulfoacetaldehyde; 2-Phospho-D-glycerate; Methanofuran; Coenzyme F420; Formylmethanofuran; O-Phospho-L-serine; S-Formylglutathione; N-Methyl-L-glutamate; Reduced coenzyme F420; Trimethylamine N-oxide; 5,6,7,8-Tetrahydromethanopterin; 5-Formyl-5,6,7,8-tetrahydromethanopterin; Methane; 3-Phosphonooxypyruvate; Coenzyme M; 2-(Methylthio)ethanesulfonate; 5,10-Methenyltetrahydromethanopterin; L-Malyl-CoA; 5,10-Methylenetetrahydromethanopterin; 5-Methyl-5,6,7,8-tetrahydromethanopterin; Coenzyme B; 5-Amino-6-(1-D-ribitylamino)uracil; Coenzyme M 7-mercaptoheptanoylthreonine-phosphate heterodisulfide; 3-Sulfopyruvate; D-arabino-Hex-3-ulose 6-phosphate; (2R)-O-Phospho-3-sulfolactate; (2R)-3-Sulfolactate; S-(Hydroxymethyl)glutathione; (R)-(Homo)2-citrate; 2-Oxopimelate; 2-Oxosuberate; 7-Oxoheptanoic acid; 7-Mercaptoheptanoic acid; 7-Mercaptoheptanoylthreonine; (-)-threo-Iso(homo)2-citrate; (R)-(Homo)3-citrate; (-)-threo-Iso(homo)3-citrate; 5-Methyl-H4SPT; Tetrahydrosarcinapterin; Coenzyme F420-3; Coenzyme F420-1; Coenzyme F420-0; 7,8-Didemethyl-8-hydroxy-5-deazariboflavin; (2S)-Lactyl-2-diphospho-5'-guanosine; (2S)-2-Phospholactate; cis-(Homo)2-aconitate; cis-(Homo)3-aconitate; gamma-Glutamyltyramine; (5-Formylfuran-3-yl)methyl phosphate; [5-(Aminomethyl)furan-3-yl]methyl phosphate; [5-(Aminomethyl)furan-3-yl]methyl diphosphate; (4-{4-[2-(gamma-L-Glutamylamino)ethyl]phenoxymethyl}furan-2-yl)methanamine; 5-Amino-5-(4-hydroxybenzyl)-6-(D-ribitylimino)-5,6-dihydrouracil; Dehydro coenzyme F420-0; Enolpyruvoyl-2-diphospho-5'-guanosine

## Modules complete in this genome
  Serine biosynthesis, glycerate-3P => serine (M00020)

## Related pathways
  Glycolysis / Gluconeogenesis; Pentose phosphate pathway; Glycine, serine and threonine metabolism; Lysine biosynthesis; Glyoxylate and dicarboxylate metabolism; Other carbon fixation pathways; Riboflavin metabolism; Folate biosynthesis; Nitrogen metabolism; Sulfur metabolism
